L-valine degradation in Pseudomonas paraeruginosa

Class: Amino-acid degradation. Proteins placed by automatic annotation (unreviewed entries).

Member: 3-hydroxyisobutyrate dehydrogenase (EC 1.1.1.31). Genes: CSB93_6137 (A0A2R3IPY7), CSB93_2729 (A0A2R3ITI9)
  3-hydroxy-2-methylpropanoate + NAD(+) = 2-methyl-3-oxopropanoate + NADH + H(+) [RHEA:17681]
